Organism: Rattus norvegicus (translated from human by orthology)

Regulation collected from pathway and interaction resources:
A0A0G2JSI8 regulates transcription of [this gene product] [HTRIdb; PMID 20610535]
Binding partners, no direction known: A0A8I6AVY6 [BioGRID, HINT, IntAct; PMID 23269685, 20947505, 20961850, 21914794, 31416931]; Atp10a [HINT, IntAct; PMID 25947375, 31571211]; Atp11a [HINT, IntAct; PMID 21914794, 25947375, 31571211, 33961781]; Atp11c [HINT, IntAct; PMID 21914794, 31571211, 32493773, 32997992, 33961781, 34922944]; Atp8b1 [HINT, IntAct; PMID 19731236, 20947505, 20961850, 21914794, 25947375, 35349344, 35416773, 37980352]; Atp8b2 [HINT, IntAct; PMID 20947505, 20961850]; Atp8b4 [HINT, IntAct; PMID 20947505, 20961850]

Target: Cdc50a
Identifier: A0A0G2JXG3